A KEGG organism pathway
Organism: Ampullimonas aquatilis (Prokaryotes > Bacteria > Betaproteobacteria > Ampullimonas)
Derived from the reference map by orthology, which does not show that the pathway is active here.
Only part of this genome's gene assignments is listed here.

## Reactions
* L-Methionine => S-Adenosyl-L-methionine. Orthophosphate + Diphosphate + S-Adenosyl-L-methionine <=> ATP + L-Methionine + H2O (R00177, EC 2.5.1.6). Catalysed by S-adenosylmethionine synthetase: metK (ACMYR3_02155).

Name of this pathway: Biosynthesis of various plant secondary metabolites - Ampullimonas aquatilis
KEGG pathway aaqa00999
Class: Metabolism > Biosynthesis of other secondary metabolites
